dTMP de novo biosynthesis (mitochondrial)

Organism: Miscanthus sinensis
Source: MsinensisCyc enzyme list, placed on PMN pathways by enzyme name (computationally predicted pathway/genome database)

Identifier: PWY66-385
Pathway class: Nucleoside and Nucleotide Biosynthesis
Evidence in the reference record: computational

Reaction steps:
1. a 7,8-dihydrofolate + NADPH + H+ => a tetrahydrofolate + NADP+ (EC 1.5.1.3; DIHYDROFOLATEREDUCT-RXN)
   enzyme: dihydrofolate reductase, encoded by Misin11G102500, Misin12G099000, Misin15G010400, Misin04G402200, Misin04G402300, Misin10G091200, Misin03G366900, Misin14G021500, Misin09G122300
   follows step 3
2. L-serine + a tetrahydrofolate <=> glycine + a 5,10-methylenetetrahydrofolate + H2O (EC 2.1.2.1; GLYOHMETRANS-RXN)
   enzyme: 5,10-methylenetetrahydrofolate:glycine hydroxymethyltransferase, encoded by MisinT559700, Misin05G347800, Misin15G156800, Misin02G076500, Misin01G078700, Misin10G097200, Misin10G130200, Misin14G136900, Misin14G137100, Misin06G152000, Misin09G116800, Misin06G342400
3. a 5,10-methylenetetrahydrofolate + dUMP => dTMP + a 7,8-dihydrofolate (EC 2.1.1.45; THYMIDYLATESYN-RXN)
   enzyme: thymidylate synthase, encoded by Misin15G010400, Misin10G091200, Misin14G021500, Misin09G122300

Genes (21): Misin11G102500, Misin12G099000, Misin15G010400, Misin04G402200, Misin04G402300, Misin10G091200, Misin03G366900, Misin14G021500, Misin09G122300, MisinT559700, Misin05G347800, Misin15G156800, Misin02G076500, Misin01G078700, Misin10G097200, Misin10G130200, Misin14G136900, Misin14G137100, Misin06G152000, Misin09G116800, Misin06G342400
